Pathway: Fructose and mannose metabolism - Oryzias melastigma (Indian medaka)
KEGG pathway oml00051
Organism: Oryzias melastigma (Indian medaka) (Eukaryotes > Animals > Fishes > other Teleostei)
Derived from the reference map by orthology, which does not show that the pathway is active here.
Class: Metabolism > Carbohydrate metabolism

GDP-Man biosynthesis, Man => GDP-Man (module M01015, complete in this genome)
1. D-Mannose => D-Mannose 6-phosphate. ATP + D-Mannose <=> ADP + D-Mannose 6-phosphate (R01326, EC 2.7.1.1). Catalysed by hexokinase: 112141117, hk2 (112148289), 112157010, 112160408, 112160409.
2. D-Mannose 6-phosphate <=> D-Mannose 1-phosphate (R01818, EC 5.4.2.8). Catalysed by phosphomannomutase: pmm1 (112145920), pmm2 (112157072).
3. D-Mannose 1-phosphate => GDP-mannose. GTP + D-Mannose 1-phosphate <=> Diphosphate + GDP-mannose (R00885, EC 2.7.7.13). Catalysed by mannose-1-phosphate guanylyltransferase: gmppb (112152003), gmppaa (112155550).

GDP-L-Fuc biosynthesis, GDP-Man => GDP-L-Fuc (module M01016, complete in this genome)
1. GDP-mannose => GDP-4-dehydro-6-deoxy-D-mannose. GDP-mannose <=> GDP-4-dehydro-6-deoxy-D-mannose + H2O (R00888, EC 4.2.1.47). Catalysed by GDPmannose 4,6-dehydratase: gmds (112150801).
2. GDP-4-dehydro-6-deoxy-D-mannose => GDP-L-fucose. GDP-L-fucose + NADP+ <=> GDP-4-dehydro-6-deoxy-D-mannose + NADPH + H+ (R05692, EC 1.1.1.271). Catalysed by GDP-L-fucose synthase: 112150293.

Further reactions
- D-Fructose 6-phosphate <=> D-Mannose 6-phosphate. D-Mannose 6-phosphate <=> D-Fructose 6-phosphate (R00772, EC 5.3.1.8). Catalysed by mannose-6-phosphate isomerase: mpi (112141246).
- D-Fructose => D-Fructose 6-phosphate. ATP + D-Fructose <=> ADP + D-Fructose 6-phosphate (R00760, EC 2.7.1.1). Catalysed by hexokinase: 112141117, hk2, 112157010, 112160408, 112160409.
- D-Fructose 6-phosphate => D-Fructose 1,6-bisphosphate. ATP + D-Fructose 6-phosphate <=> ADP + D-Fructose 1,6-bisphosphate (R00756, EC 2.7.1.11). Catalysed by 6-phosphofructokinase 1: 112144439, pfkmb (112145768), pfkpa (112151051), pfkla (112155057), pfkma (112158822).
- D-Fructose 1,6-bisphosphate => D-Fructose 6-phosphate. D-Fructose 1,6-bisphosphate + H2O <=> D-Fructose 6-phosphate + Orthophosphate (R00762, EC 3.1.3.11). Catalysed by fructose-1,6-bisphosphatase I: fbp2 (112147949), 112148874, fbp1b (112163411).
- D-Fructose 1,6-bisphosphate <=> D-Glyceraldehyde 3-phosphate. D-Fructose 1,6-bisphosphate <=> Glycerone phosphate + D-Glyceraldehyde 3-phosphate (R01068, EC 4.1.2.13). Catalysed by fructose-bisphosphate aldolase, class I: aldocb (112140737), aldoca (112149379), aldob (112153314), aldoab (112154088).
- D-Glyceraldehyde 3-phosphate <=> Glycerone phosphate (R01015, EC 5.3.1.1). Catalysed by triosephosphate isomerase (TIM): tpi1b (112143692), 112162704.
- beta-D-Fructose 2,6-bisphosphate => D-Fructose 6-phosphate. beta-D-Fructose 2,6-bisphosphate + H2O <=> D-Fructose 6-phosphate + Orthophosphate (R00763, EC 3.1.3.46). Catalysed by 6-phosphofructo-2-kinase / fructose-2,6-biphosphatase 3: pfkfb3 (112138294); fructose-2,6-bisphosphatase: 112152253, tigarb (112154312); 6-phosphofructo-2-kinase / fructose-2,6-biphosphatase 1: 112140843, 112158943; 6-phosphofructo-2-kinase / fructose-2,6-biphosphatase 2: 112140316, 112144634, 112158773; 6-phosphofructo-2-kinase / fructose-2,6-biphosphatase 4: pfkfb4b (112144680), 112145740.
- D-Fructose => D-Fructose 1-phosphate. ATP + D-Fructose <=> ADP + D-Fructose 1-phosphate (R00866, EC 2.7.1.3). Catalysed by ketohexokinase: khk (112144984).
- D-Fructose 1-phosphate <=> Glycerone phosphate + D-Glyceraldehyde (R02568, EC 4.1.2.13). Catalysed by fructose-bisphosphate aldolase, class I: aldocb, aldoca, aldob, aldoab.
- D-Glyceraldehyde => D-Glyceraldehyde 3-phosphate. ATP + D-Glyceraldehyde <=> ADP + D-Glyceraldehyde 3-phosphate (R01059, EC 2.7.1.28). Catalysed by triose/dihydroxyacetone kinase / FAD-AMP lyase (cyclizing): tkfc (112156166).
- beta-D-Fructose 2,6-bisphosphate => beta-D-Fructose 6-phosphate. beta-D-Fructose 2,6-bisphosphate + H2O <=> beta-D-Fructose 6-phosphate + Orthophosphate (R02731, EC 3.1.3.46). Catalysed by 6-phosphofructo-2-kinase / fructose-2,6-biphosphatase 3: pfkfb3; fructose-2,6-bisphosphatase: 112152253, tigarb.
- D-Sorbitol <=> D-Fructose. D-Sorbitol + NAD+ <=> D-Fructose + NADH + H+ (R00875, EC 1.1.1.14). Catalysed by L-iditol 2-dehydrogenase: sord (112161000).
- D-Sorbitol <=> alpha-D-Glucose. D-Sorbitol + NADP+ <=> alpha-D-Glucose + NADPH + H+ (R01787, EC 1.1.1.21). Catalysed by aldehyde reductase: 112153991.
- L-Fucose => L-Fucose 1-phosphate. ATP + L-Fucose <=> ADP + L-Fucose 1-phosphate (R03161, EC 2.7.1.52). Catalysed by fucokinase: fcsk (112151867).
- L-Fucose 1-phosphate <=> GDP-L-fucose. GTP + L-Fucose 1-phosphate <=> Diphosphate + GDP-L-fucose (R01951, EC 2.7.7.30). Catalysed by fucose-1-phosphate guanylyltransferase: fpgt (112136849).
- L-Fucose => L-Fucono-1,5-lactone. L-Fucose + NAD+ <=> L-Fucono-1,5-lactone + NADH + H+ (R08926, EC 1.1.1.122). Catalysed by D-threo-aldose 1-dehydrogenase: hsd17b14 (112146040).
- L-Fuconate => 2-Dehydro-3-deoxy-L-fuconate. L-Fuconate <=> 2-Dehydro-3-deoxy-L-fuconate + H2O (R03688, EC 4.2.1.68). Catalysed by L-fuconate dehydratase: enosf1 (112151198).
- alpha-L-Fucopyranose <=> beta-L-Fucopyranose (R10764, EC 5.1.3.29). Catalysed by L-fucose mutarotase: fuom (112162034).

Modules complete in this genome
- GDP-L-Fuc biosynthesis, GDP-Man => GDP-L-Fuc (M01016)
- GDP-Man biosynthesis, Man => GDP-Man (M01015)
- GDP-Man biosynthesis, Fru-6P => GDP-Man (M01000)
